Fructose and mannose metabolism - Arcobacter nitrofigilis
KEGG pathway ant00051
Organism: Arcobacter nitrofigilis (Prokaryotes > Bacteria > Campylobacterota > Arcobacter)
The steps and any description are KEGG's general ones. This genome's genes are matched to them by orthology.
Class: Metabolism > Carbohydrate metabolism

## Reactions
* D-Mannose 6-phosphate <=> D-Mannose 1-phosphate (R01818, EC 5.4.2.8). Catalysed by phosphomannomutase / phosphoglucomutase: Arnit_0104.
* GDP-4-dehydro-6-deoxy-D-mannose => GDP-L-fucose. GDP-L-fucose + NADP+ <=> GDP-4-dehydro-6-deoxy-D-mannose + NADPH + H+ (R05692, EC 1.1.1.271). Catalysed by GDP-L-fucose synthase: Arnit_2928.
* D-Fructose 1,6-bisphosphate => D-Fructose 6-phosphate. D-Fructose 1,6-bisphosphate + H2O <=> D-Fructose 6-phosphate + Orthophosphate (R00762, EC 3.1.3.11). Catalysed by fructose-1,6-bisphosphatase I: Arnit_1720.
* D-Fructose 1,6-bisphosphate <=> D-Glyceraldehyde 3-phosphate. D-Fructose 1,6-bisphosphate <=> Glycerone phosphate + D-Glyceraldehyde 3-phosphate (R01068, EC 4.1.2.13). Catalysed by fructose-bisphosphate aldolase, class II: Arnit_0611.
* D-Glyceraldehyde 3-phosphate <=> Glycerone phosphate (R01015, EC 5.3.1.1). Catalysed by triosephosphate isomerase (TIM): Arnit_0424.
* D-Fructose 1-phosphate <=> Glycerone phosphate + D-Glyceraldehyde (R02568, EC 4.1.2.13). Catalysed by fructose-bisphosphate aldolase, class II: Arnit_0611.
* 2-(alpha-D-Mannosyl)-3-phosphoglycerate => 2-O-(alpha-D-Mannosyl)-D-glycerate. 2-(alpha-D-Mannosyl)-3-phosphoglycerate + H2O <=> 2-O-(alpha-D-Mannosyl)-D-glycerate + Orthophosphate (R05790, EC 3.1.3.70). Catalysed by mannosyl-3-phosphoglycerate phosphatase: Arnit_0209.
* L-Rhamnonate => 2-Dehydro-3-deoxy-L-rhamnonate. L-Rhamnonate <=> 2-Dehydro-3-deoxy-L-rhamnonate + H2O (R03774, EC 4.2.1.90). Catalysed by L-rhamnonate dehydratase: Arnit_0012.
* 2-Dehydro-3-deoxy-L-rhamnonate => 2,4-Diketo-3-deoxy-L-fuconate. 2-Dehydro-3-deoxy-L-rhamnonate + NAD+ <=> 2,4-Diketo-3-deoxy-L-fuconate + NADH + H+ (R11339, EC 1.1.1.401). Catalysed by 2-dehydro-3-deoxy-L-rhamnonate dehydrogenase (NAD+): Arnit_0850.
* L-Fuculose 1-phosphate => (S)-Lactaldehyde + Glycerone phosphate. L-Fuculose 1-phosphate <=> Glycerone phosphate + (S)-Lactaldehyde (R02262, EC 4.1.2.17). Catalysed by L-fuculose-phosphate aldolase: Arnit_1906.
* D-Allose 6-phosphate <=> D-Allulose 6-phosphate (R09030, EC 5.3.1.6). Catalysed by ribose 5-phosphate isomerase B: Arnit_0907.
